# Folate biosynthesis - Streptomyces gobiensis
KEGG pathway sgob00790
Organism: Streptomyces gobiensis (Prokaryotes > Bacteria > Actinomycetota > Streptomyces)
Genes are placed on KEGG's reference pathway by orthology. The organism may not use every step.
Class: Metabolism > Metabolism of cofactors and vitamins

Tetrahydrofolate biosynthesis, GTP => THF (module M00126, partly present)
Step 1: GTP => Formamidopyrimidine nucleoside triphosphate. GTP + H2O <=> Formamidopyrimidine nucleoside triphosphate (R00428, EC 3.5.4.16). Catalysed by GTP cyclohydrolase IA: folE (test1122_11130).
Step 2: Formamidopyrimidine nucleoside triphosphate => 2,5-Diaminopyrimidine nucleoside triphosphate. Formamidopyrimidine nucleoside triphosphate + H2O <=> 2,5-Diaminopyrimidine nucleoside triphosphate + Formate (R05046, EC 3.5.4.16). Catalysed by GTP cyclohydrolase IA: folE.
Step 3: 2,5-Diaminopyrimidine nucleoside triphosphate <=> 2,5-Diamino-6-(5'-triphosphoryl-3',4'-trihydroxy-2'-oxopentyl)-amino-4-oxopyrimidine (R05048, EC 3.5.4.16). Catalysed by GTP cyclohydrolase IA: folE.
Step 4: 2,5-Diamino-6-(5'-triphosphoryl-3',4'-trihydroxy-2'-oxopentyl)-amino-4-oxopyrimidine => 7,8-Dihydroneopterin 3'-triphosphate. 7,8-Dihydroneopterin 3'-triphosphate + H2O <=> 2,5-Diamino-6-(5'-triphosphoryl-3',4'-trihydroxy-2'-oxopentyl)-amino-4-oxopyrimidine (R04639, EC 3.5.4.16). Catalysed by GTP cyclohydrolase IA: folE.
Step 5: 7,8-Dihydroneopterin 3'-triphosphate => Dihydroneopterin phosphate. Reaction R04638. No gene is listed for this step.
Step 6: Dihydroneopterin phosphate => 7,8-Dihydroneopterin. Reaction R04621. No gene is listed for this step.
  Alternative to steps 5-6: 7,8-Dihydroneopterin 3'-triphosphate => 7,8-Dihydroneopterin. 7,8-Dihydroneopterin 3'-triphosphate + 3 H2O <=> 7,8-Dihydroneopterin + 3 Orthophosphate (R04620, EC 3.1.3.1). Catalysed by alkaline phosphatase D: test1122_03395, test1122_04670, test1122_18905, test1122_26030.
Step 7: 7,8-Dihydroneopterin => 6-(Hydroxymethyl)-7,8-dihydropterin. 7,8-Dihydroneopterin <=> Glycolaldehyde + 6-(Hydroxymethyl)-7,8-dihydropterin (R03504, EC 4.1.2.25). Catalysed by 7,8-dihydroneopterin aldolase/epimerase/oxygenase: folB (test1122_11115).
Step 8: 6-(Hydroxymethyl)-7,8-dihydropterin => 6-Hydroxymethyl-7,8-dihydropterin diphosphate. ATP + 6-(Hydroxymethyl)-7,8-dihydropterin <=> AMP + 6-Hydroxymethyl-7,8-dihydropterin diphosphate (R03503, EC 2.7.6.3). Catalysed by 2-amino-4-hydroxy-6-hydroxymethyldihydropteridine diphosphokinase: folK (test1122_11120).
Step 9: From the product of step 7: 6-(Hydroxymethyl)-7,8-dihydropterin => Dihydropteroate. 6-(Hydroxymethyl)-7,8-dihydropterin + 4-Aminobenzoate <=> Dihydropteroate + H2O (R03066, EC 2.5.1.15). Catalysed by dihydropteroate synthase: folP (test1122_11105).
Step 10: From the product of step 8: 6-Hydroxymethyl-7,8-dihydropterin diphosphate => Dihydropteroate. 6-Hydroxymethyl-7,8-dihydropterin diphosphate + 4-Aminobenzoate <=> Diphosphate + Dihydropteroate (R03067, EC 2.5.1.15). Catalysed by dihydropteroate synthase: folP.
Step 11: Dihydropteroate => Dihydrofolate. ATP + Dihydropteroate + L-Glutamate <=> ADP + Orthophosphate + Dihydrofolate (R02237, EC 6.3.2.12, 6.3.2.17). Catalysed by dihydrofolate synthase / folylpolyglutamate synthase: test1122_06555.
Step 12: Dihydrofolate <=> Tetrahydrofolate. Reaction R00936 or R00939. No gene is listed for this step.

Molybdenum cofactor biosynthesis, GTP => molybdenum cofactor (module M00880, partly present)
Step 1: GTP => (8S)-3',8-Cyclo-7,8-dihydroguanosine 5'-triphosphate. GTP + S-Adenosyl-L-methionine + Reduced acceptor <=> (8S)-3',8-Cyclo-7,8-dihydroguanosine 5'-triphosphate + 5'-Deoxyadenosine + L-Methionine + Acceptor (R09394, EC 4.1.99.22). Catalysed by GTP 3',8-cyclase: moaA (test1122_02205).
Step 2: (8S)-3',8-Cyclo-7,8-dihydroguanosine 5'-triphosphate => Precursor Z. (8S)-3',8-Cyclo-7,8-dihydroguanosine 5'-triphosphate + H2O <=> Precursor Z + Diphosphate (R11372, EC 4.6.1.17). Catalysed by cyclic pyranopterin monophosphate synthase: moaC (test1122_09290).
Step 3: Precursor Z => Molybdopterin. Precursor Z + 2 Thiocarboxy-[sulfur-carrier protein] <=> Molybdopterin + 2 Sulfur-carrier protein (R09395, EC 2.8.1.12). Catalysed by molybdopterin synthase catalytic subunit: test1122_18550.
Step 4: Molybdopterin => Adenylated molybdopterin. Reaction R09726. No gene is listed for this step.
Step 5: Adenylated molybdopterin => Molybdoenzyme molybdenum cofactor. Adenylated molybdopterin + Molybdate <=> Molybdoenzyme molybdenum cofactor + AMP + H2O (R09735, EC 2.10.1.1). Catalysed by molybdopterin molybdotransferase: test1122_09295, test1122_13535.

Further reactions
  GTP => 2,5-Diamino-6-(5-phospho-D-ribosylamino)pyrimidin-4(3H)-one. GTP + 4 H2O <=> Formate + 2,5-Diamino-6-(5-phospho-D-ribosylamino)pyrimidin-4(3H)-one + 2 Orthophosphate (R00425, EC 3.5.4.25). Catalysed by 3,4-dihydroxy 2-butanone 4-phosphate synthase / GTP cyclohydrolase II: test1122_00450.
  7,8-Dihydroneopterin => 7,8-Dihydroxanthopterin. 7,8-Dihydroneopterin + Oxygen <=> 7,8-Dihydroxanthopterin + Formate + Glycolaldehyde (R11037, EC 1.13.11.81). Catalysed by 7,8-dihydroneopterin aldolase/epimerase/oxygenase: folB.
  7,8-Dihydroneopterin <=> 7,8-Dihydromonapterin (R11073, EC 5.1.99.8). Catalysed by 7,8-dihydroneopterin aldolase/epimerase/oxygenase: folB.
  Tetrahydrofolate <=> THF-L-glutamate. ATP + Tetrahydrofolate + L-Glutamate <=> ADP + Orthophosphate + THF-L-glutamate (R00942, EC 6.3.2.17). Catalysed by dihydrofolate synthase / folylpolyglutamate synthase: test1122_06555.
  4a-Hydroxytetrahydrobiopterin => Dihydrobiopterin. 4a-Hydroxytetrahydrobiopterin <=> Dihydrobiopterin + H2O (R04734, EC 4.2.1.96). Catalysed by 4a-hydroxytetrahydrobiopterin dehydratase: test1122_15045, test1122_23435.
  Chorismate => 4-Amino-4-deoxychorismate. Chorismate + L-Glutamine <=> 4-Amino-4-deoxychorismate + L-Glutamate (R01716, EC 2.6.1.85). Catalysed by para-aminobenzoate synthetase component II: test1122_13260; para-aminobenzoate synthetase component I: test1122_00885; para-aminobenzoate synthetase: pabB (test1122_20505).
  THF-polyglutamate <=> THF-polyglutamate. ATP + THF-polyglutamate(n) + L-Glutamate <=> ADP + Orthophosphate + THF-polyglutamate(n+1) (R04241, EC 6.3.2.17). Catalysed by dihydrofolate synthase / folylpolyglutamate synthase: test1122_06555.
